# Tyrosine metabolism - Alkalihalobacillus phoenicis
KEGG pathway aphe00350
Organism: Alkalihalobacillus phoenicis (Prokaryotes > Bacteria > Bacilli > Alkalihalobacillus)
Derived from the reference map by orthology, which does not show that the pathway is active here.
Only part of this genome's gene assignments is listed here.
Class: Metabolism > Amino acid metabolism

Reactions
  L-Tyrosine <=> 3-(4-Hydroxyphenyl)pyruvate. L-Tyrosine + 2-Oxoglutarate <=> 3-(4-Hydroxyphenyl)pyruvate + L-Glutamate (R00734, EC 2.6.1.9). Catalysed by histidinol-phosphate aminotransferase: hisC (AA0017_07425).
  2,5-Dihydroxybenzoate => Maleylpyruvate. 2,5-Dihydroxybenzoate + Oxygen <=> Maleylpyruvate (R02656, EC 1.13.11.4). Catalysed by gentisate 1,2-dioxygenase: AA0017_17540.
  L-Tyrosine <=> 3-(4-Hydroxyphenyl)pyruvate. L-Tyrosine + H2O + NAD+ <=> 3-(4-Hydroxyphenyl)pyruvate + Ammonia + NADH + H+ (R09830, EC 1.4.1.20). Catalysed by phenylalanine dehydrogenase: AA0017_15695.
